Propanoate metabolism in Streptomyces sparsogenes ATCC 25498
Subsystem of EMBL GEMs Streptomyces sparsogenes ATCC 25498, a genome-scale metabolic model of Streptomyces sparsogenes ATCC 25498. It holds 3 reactions and 9 genes.
The model file names no subsystems; reactions are grouped by the subsystem or pathway that their identifiers have in BiGG, VMH, KEGG or MetaCyc, so a group may be only a fragment of its pathway.

1. Acetyl-CoA synthase (propionate) (ACS2), EC 6.2.1.17
   ATP + CoA + Propionate (n-C3:0) -> AMP + Propanoyl-CoA + Diphosphate  (cytosol)
   Genes: WP_065961609.1 or WP_065965638.1 or WP_065966723.1 or WP_065968502.1

2. Propionyl-CoA carboxylase (PPCOAC), EC 6.4.1.3
   ATP + Bicarbonate + Propanoyl-CoA -> ADP + H+ + (S)-Methylmalonyl-CoA + Phosphate  (cytosol)
   Genes: WP_065967890.1 or (WP_065960495.1 and WP_065960893.1)

3. (S)-Methylmalonate semialdehyde:NAD+ oxidoreductase (CoA-propanoylating) (MMTSAO), EC 1.2.1.27
   CoA + NAD+ + (S)-Methylmalonate semialdehyde -> CO2 + NADH + Propanoyl-CoA  (cytosol)
   Genes: WP_065959473.1 or WP_065967717.1

Genes: WP_065961609.1, WP_065965638.1, WP_065966723.1, WP_065968502.1, WP_065959473.1, WP_065967717.1, WP_065967890.1, WP_065960495.1, WP_065960893.1